Alpha-ribazole biosynthesis in Pseudomonas mosselii

Class: Nucleoside biosynthesis. Proteins placed by automatic annotation (unreviewed entries).

Sub-pathway: alpha-ribazole from 5,6-dimethylbenzimidazole
Step 1 of 2: nicotinate-nucleotide--dimethylbenzimidazole phosphoribosyltransferase (EC 2.4.2.21). Genes: cobT (FEM01_11860, A0A5R8Z692)
  5,6-dimethylbenzimidazole + nicotinate beta-D-ribonucleotide = alpha-ribazole 5'-phosphate + nicotinate + H(+) [RHEA:11196]
